AGORA2 Proteus mirabilis CYPM1: Phenylalanine metabolism
Organism: Proteus mirabilis CYPM1
10 reactions and 15 genes.
Reactions are grouped by the subsystem they have in other AGORA2 strains.

1. 3-deoxy-D-arabino-heptulosonate 7-phosphate synthetase (DDPA), EC 4.1.2.15
   D-Erythrose 4-phosphate + H2O + Phosphoenolpyruvate => 2-Dehydro-3-deoxy-D-arabino-heptonate 7-phosphate + phosphate  (cytoplasm)
   Genes: (Proteus_mirabilis_CYPM1__.RAST.CDS.950 or Proteus_mirabilis_CYPM1__.RAST.CDS.1886 or Proteus_mirabilis_CYPM1__.RAST.CDS.1079) and Proteus_mirabilis_CYPM1__.RAST.CDS.2873 and unknown gene

2. 3-dehydroquinate synthase (DHQS), EC 4.2.3.4
   2-Dehydro-3-deoxy-D-arabino-heptonate 7-phosphate => 3-Dehydroquinate + phosphate  (cytoplasm)
   Genes: Proteus_mirabilis_CYPM1__.RAST.CDS.3461

3. 3-dehydroquinate dehydratase, irreversible (DHQTi), EC 4.2.1.10
   3-Dehydroquinate => 3-Dehydroshikimate + H2O  (cytoplasm)
   Genes: Proteus_mirabilis_CYPM1__.RAST.CDS.476

4. shikimate dehydrogenase (SHK3Dr), EC 1.1.1.25
   3-Dehydroshikimate + H+ + NADPH <=> NADP+ + Shikimate  (cytoplasm)
   Genes: Proteus_mirabilis_CYPM1__.RAST.CDS.169

5. shikimate kinase (SHKK), EC 2.7.1.71
   ATP + Shikimate => ADP + H+ + Shikimate 5-phosphate  (cytoplasm)
   Genes: Proteus_mirabilis_CYPM1__.RAST.CDS.3460 or Proteus_mirabilis_CYPM1__.RAST.CDS.932

6. 3-phosphoshikimate 1-carboxyvinyltransferase (PSCVT), EC 2.5.1.19
   Phosphoenolpyruvate + Shikimate 5-phosphate <=> 5-O-(1-Carboxyvinyl)-3-phosphoshikimate + phosphate  (cytoplasm)
   Genes: Proteus_mirabilis_CYPM1__.RAST.CDS.1215

7. chorismate synthase (CHORS), EC 4.2.3.5
   5-O-(1-Carboxyvinyl)-3-phosphoshikimate => chorismate + phosphate  (cytoplasm)
   Genes: Proteus_mirabilis_CYPM1__.RAST.CDS.2296

8. L-arogenate:2-oxoglutarate aminotransferase (LARGNAT), EC 2.6.1.57
   L-Arogenate + Oxaloacetate <=> L-aspartate + Prephenate  (cytoplasm)
   Genes: Proteus_mirabilis_CYPM1__.RAST.CDS.3121 or Proteus_mirabilis_CYPM1__.RAST.CDS.1926

9. prephenate dehydratase (PPNDH), EC 4.2.1.51
   H+ + Prephenate => CO2 + H2O + keto-phenylpyruvate  (cytoplasm)
   Genes: Proteus_mirabilis_CYPM1__.RAST.CDS.955

10. Phenylalanine Transaminase (PHETA1), EC 2.6.1.1, 2.6.1.42, 2.6.1.5, 2.6.1.57, 2.6.1.58, 2.6.1.9
   2-Oxoglutarate + L-phenylalanine <=> L-glutamate + keto-phenylpyruvate  (cytoplasm)
   Genes: Proteus_mirabilis_CYPM1__.RAST.CDS.3121 or (Proteus_mirabilis_CYPM1__.RAST.CDS.1163 and unknown gene) or Proteus_mirabilis_CYPM1__.RAST.CDS.1926